# Streptococcus sanguinis CGMH010

Carbohydrate-active enzymes of this genome, by CAZy family (locus or protein name [GenBank protein]).
Taxonomy ID: 1305
Lineage: cellular organisms; Bacteria; Bacillati; Bacillota; Bacilli; Lactobacillales; Streptococcaceae; Streptococcus
Glycoside Hydrolases (GH) in 29 proteins; GlycosylTransferases (GT) in 27 proteins; Carbohydrate Esterases (CE) in 2 proteins; Carbohydrate-Binding Modules (CBM) in 12 proteins

GH1 (4): FFV08_09860 (AscB) [QLB52872.1]; FFV08_08455 [QLB52627.1]; FFV08_03755 (LacG) [QLB51851.1]; FFV08_09935 [QLB52882.1]
GH3 (1): FFV08_06805 [QLB52351.1]
GH8 (1): FFV08_10965 [QLB53304.1]
GH13 (3): FFV08_07025 [QLB52387.1]; FFV08_07080 (GtfA) [QLB52396.1]; FFV08_03470 (TreC) [QLB51801.1]
GH23 (1): FFV08_06375 [QLB52282.1]
GH25 (2): FFV08_07780 [QLB53288.1]; FFV08_04470 [QLB51970.1]
GH32 (1): FFV08_09615 [QLB52826.1]
GH35 (2): FFV08_00370 [QLB51271.1]; FFV08_10430 [QLB52971.1]
GH36 (2): FFV08_07100 [QLB52400.1]; FFV08_09800 [QLB52861.1]
GH38 (1): FFV08_01950 (MngB) [QLB51548.1]
GH70 (1): FFV08_09095 [QLB52741.1]
GH73 (2): FFV08_06645 [QLB52323.1]; FFV08_11700 [QLB53178.1]
GH77 (1): FFV08_00645 (MalQ) [QLB51318.1]
GT1 (1): FFV08_05465 [QLB52130.1]
GT2 (10): FFV08_00895 [QLB51367.1]; FFV08_07800 [QLB52513.1]; FFV08_04510 [QLB53269.1]; FFV08_00890 [QLB51366.1]; FFV08_04500 [QLB51975.1]; FFV08_04545 [QLB51983.1]; FFV08_10970 [QLB53063.1]; FFV08_10410 [QLB52968.1]; FFV08_04505 [QLB51976.1]; FFV08_09770 [QLB52855.1]
GT2+GT4 (1): FFV08_04525 [QLB51979.1]
GT4 (4): FFV08_04540 [QLB51982.1]; FFV08_04225 [QLB51924.1]; FFV08_07885 (GtfA) [QLB52528.1]; FFV08_04535 [QLB51981.1]
GT5 (1): FFV08_08220 (GlgA) [QLB52584.1]
GT8 (1): FFV08_08595 (fragment) [QLB52655.1]
GT28 (1): FFV08_08920 [QLB52710.1]
GT35 (2): FFV08_00650 (GlgP) [QLB51319.1]; FFV08_08215 [QLB52583.1]
GT113 (1): FFV08_07915 [QLB52533.1]
GT119 (2): FFV08_04480 [QLB51972.1]; FFV08_07690 [QLB52494.1]
GT131 (1): FFV08_00905 [QLB51369.1]
GTnc (1): FFV08_04520 [QLB51978.1]
CE7 (1): FFV08_00515 [QLB51293.1]
CE9 (1): FFV08_02700 (NagA) [QLB51671.1]
CBM34+GH13 (1): FFV08_04800 [QLB52025.1]
CBM41+CBM41+CBM48+GH13 (1): FFV08_09630 [QLB52829.1]
CBM41+CBM48+GH13 (1): FFV08_04685 (PulA) [QLB52007.1]
CBM48+GH13 (1): FFV08_08235 (GlgB) [QLB52587.1]
CBM50 (2): FFV08_10330 [QLB52954.1]; FFV08_00625 [QLB53250.1]
CBM50+GHnc (1): FFV08_11975 (fragment) [QLB53227.1]
CBM66+GH32+CBM66 (1): FFV08_02050 [QLB51563.1]
CBM68+CBM48+GH13 (1): FFV08_00635 (PulA) [QLB51316.1]